Pyruvate metabolism - Brevundimonas vesicularis
KEGG pathway bvc00620
Organism: Brevundimonas vesicularis (Prokaryotes > Bacteria > Alphaproteobacteria > Brevundimonas)
Genes are placed on KEGG's reference pathway by orthology. The organism may not use every step.
Class: Metabolism > Carbohydrate metabolism

Pyruvate oxidation, pyruvate => acetyl-CoA (module M00307, complete in this genome)
1. Pyruvate + Thiamin diphosphate => 2-(alpha-Hydroxyethyl)thiamine diphosphate. Pyruvate + Thiamin diphosphate <=> 2-(alpha-Hydroxyethyl)thiamine diphosphate + CO2 (R00014, EC 1.2.4.1). Catalysed by pyruvate dehydrogenase E1 component subunit alpha: pdhA (CEP68_16210); pyruvate dehydrogenase E1 component subunit beta: CEP68_16215.
2. 2-(alpha-Hydroxyethyl)thiamine diphosphate + Enzyme N6-(lipoyl)lysine <=> [Dihydrolipoyllysine-residue acetyltransferase] S-acetyldihydrolipoyllysine + Thiamin diphosphate (R03270, EC 1.2.4.1). Catalysed by pyruvate dehydrogenase E1 component subunit alpha: pdhA; pyruvate dehydrogenase E1 component subunit beta: CEP68_16215.
3. [Dihydrolipoyllysine-residue acetyltransferase] S-acetyldihydrolipoyllysine <=> Acetyl-CoA + Enzyme N6-(dihydrolipoyl)lysine. Acetyl-CoA + Enzyme N6-(dihydrolipoyl)lysine <=> CoA + [Dihydrolipoyllysine-residue acetyltransferase] S-acetyldihydrolipoyllysine (R02569, EC 2.3.1.12). Catalysed by pyruvate dehydrogenase E2 component (dihydrolipoyllysine-residue acetyltransferase): CEP68_16220.
  Alternative to steps 1-3: Pyruvate => Acetyl-CoA. Pyruvate + CoA + NAD+ <=> Acetyl-CoA + CO2 + NADH + H+ (R00209, EC 1.2.1.104). Catalysed by pyruvate dehydrogenase E1 component subunit alpha: pdhA; pyruvate dehydrogenase E1 component subunit beta: CEP68_16215; dihydrolipoyl dehydrogenase: lpdA (CEP68_05960), lpdA (CEP68_16230), lpdA (CEP68_07275), lpdA (CEP68_07945); pyruvate dehydrogenase E2 component (dihydrolipoyllysine-residue acetyltransferase): CEP68_16220.
4. Enzyme N6-(dihydrolipoyl)lysine <=> Enzyme N6-(lipoyl)lysine. Enzyme N6-(dihydrolipoyl)lysine + NAD+ <=> Enzyme N6-(lipoyl)lysine + NADH + H+ (R07618, EC 1.8.1.4). Catalysed by dihydrolipoyl dehydrogenase: lpdA.

CAM (Crassulacean acid metabolism), dark (module M00168, complete in this genome)
1. Phosphoenolpyruvate + CO2 => Oxaloacetate. Orthophosphate + Oxaloacetate <=> H2O + Phosphoenolpyruvate + CO2 (R00345, EC 4.1.1.31). Catalysed by phosphoenolpyruvate carboxylase: CEP68_06665.
2. Oxaloacetate <=> (S)-Malate. (S)-Malate + NAD+ <=> Oxaloacetate + NADH + H+ (R00342, EC 1.1.1.37). Catalysed by malate dehydrogenase: mdh (CEP68_06805).

CAM (Crassulacean acid metabolism), light (module M00169, complete in this genome)
1. (S)-Malate <=> Pyruvate + CO2. (S)-Malate + NADP+ <=> Pyruvate + CO2 + NADPH + H+ (R00216, EC 1.1.1.40). Catalysed by malate dehydrogenase (oxaloacetate-decarboxylating)(NADP+): CEP68_08065.
2. Pyruvate <=> Phosphoenolpyruvate. ATP + Pyruvate + Orthophosphate <=> AMP + Phosphoenolpyruvate + Diphosphate (R00206, EC 2.7.9.1). Catalysed by pyruvate, orthophosphate dikinase: CEP68_03785.

Further reactions
  Phosphoenolpyruvate => Pyruvate. ATP + Pyruvate <=> ADP + Phosphoenolpyruvate (R00200, EC 2.7.1.40). Catalysed by pyruvate kinase: pyk (CEP68_13080).
  Acetate <=> Acetyl adenylate. ATP + Acetate <=> Diphosphate + Acetyl adenylate (R00316, EC 6.2.1.1). Catalysed by acetyl-CoA synthetase: acs (CEP68_10470).
  Acetyl adenylate <=> Acetyl-CoA. Acetyl adenylate + CoA <=> AMP + Acetyl-CoA (R00236, EC 6.2.1.1). Catalysed by acetyl-CoA synthetase: acs.
  Acetyl-CoA => Acetoacetyl-CoA. 2 Acetyl-CoA <=> CoA + Acetoacetyl-CoA (R00238, EC 2.3.1.9). Catalysed by acetyl-CoA C-acetyltransferase: CEP68_04390, CEP68_04435, CEP68_04455, CEP68_05370, CEP68_06735, CEP68_09190, CEP68_09915.
  Acetyl-CoA => (S)-Malate. (S)-Malate + CoA <=> Acetyl-CoA + H2O + Glyoxylate (R00472, EC 2.3.3.9). Catalysed by malate synthase: CEP68_10565.
  Acetate <=> Acetyl-CoA. Succinyl-CoA + Acetate <=> Acetyl-CoA + Succinate (R10343, EC 2.8.3.18). Catalysed by succinyl-CoA:acetate CoA-transferase: CEP68_01815.
  Acetyl-CoA => Malonyl-CoA. ATP + Acetyl-CoA + HCO3- <=> ADP + Orthophosphate + Malonyl-CoA (R00742, EC 6.4.1.2). Catalysed by acetyl-CoA carboxylase, biotin carboxylase subunit: accC (CEP68_15085); acetyl-CoA carboxylase carboxyl transferase subunit alpha: CEP68_01065; acetyl-CoA carboxylase carboxyl transferase subunit beta: CEP68_05535; acetyl-CoA carboxylase biotin carboxyl carrier protein: accB (CEP68_15090).
  Acetyl-CoA => alpha-Isopropylmalate. alpha-Isopropylmalate + CoA <=> Acetyl-CoA + 3-Methyl-2-oxobutanoic acid + H2O (R01213, EC 2.3.3.13). Catalysed by 2-isopropylmalate synthase: CEP68_12250.
  Phosphoenolpyruvate => Pyruvate. Nucleoside triphosphate + Pyruvate <=> NDP + Phosphoenolpyruvate (R02320, EC 2.7.1.40). Catalysed by pyruvate kinase: pyk.
  Oxaloacetate <=> Phosphoenolpyruvate. GTP + Oxaloacetate <=> GDP + Phosphoenolpyruvate + CO2 (R00431, EC 4.1.1.32). Catalysed by phosphoenolpyruvate carboxykinase (GTP): CEP68_14625.
  Oxaloacetate <=> Phosphoenolpyruvate. ITP + Oxaloacetate <=> IDP + Phosphoenolpyruvate + CO2 (R00726, EC 4.1.1.32). Catalysed by phosphoenolpyruvate carboxykinase (GTP): CEP68_14625.
  (S)-Malate <=> Fumarate. (S)-Malate <=> Fumarate + H2O (R01082, EC 4.2.1.2). Catalysed by fumarate hydratase, class II: fumC (CEP68_16300).
  (S)-Lactate => Pyruvate. (S)-Lactate + 2 Ferricytochrome c <=> Pyruvate + 2 Ferrocytochrome c + 2 H+ (R00196, EC 1.1.2.3). Catalysed by L-lactate dehydrogenase (cytochrome): CEP68_12525.
  Ethanol <=> Acetaldehyde. Ethanol + NADP+ <=> Acetaldehyde + NADPH + H+ (R00746, EC 1.1.1.2). Catalysed by alcohol dehydrogenase (NADP+): CEP68_11715, CEP68_09515.
  Acetaldehyde <=> Acetate. Acetaldehyde + NAD+ + H2O <=> Acetate + NADH + H+ (R00710, EC 1.2.1.3). Catalysed by aldehyde dehydrogenase (NAD+): CEP68_04985.
  Acetaldehyde <=> Acetate. Acetaldehyde + NADP+ + H2O <=> Acetate + NADPH + H+ (R00711, EC 1.2.1.-). Catalysed by aldehyde dehydrogenase: CEP68_14900.
  Ethanol <=> Acetaldehyde. Ethanol + NAD+ <=> Acetaldehyde + NADH + H+ (R00754, EC 1.1.1.1). Catalysed by S-(hydroxymethyl)glutathione dehydrogenase / alcohol dehydrogenase: CEP68_04305, CEP68_15545; alcohol dehydrogenase, propanol-preferring: CEP68_05010, CEP68_14905.
  (R)-S-Lactoylglutathione => (R)-Lactate. (R)-S-Lactoylglutathione + H2O <=> Glutathione + (R)-Lactate (R01736, EC 3.1.2.6). Catalysed by hydroxyacylglutathione hydrolase: gloB (CEP68_11700), CEP68_15810.
  (R)-S-Lactoylglutathione <=> Methylglyoxal. (R)-S-Lactoylglutathione <=> Glutathione + Methylglyoxal (R02530, EC 4.4.1.5). Catalysed by lactoylglutathione lyase: CEP68_03660, CEP68_08610, CEP68_15500.

Compounds on the reference map, across all species
Pyruvate; Acetyl-CoA; Acetate; Oxaloacetate; Succinate; Formate; Thiamin diphosphate; Phosphoenolpyruvate; Malonyl-CoA; Acetaldehyde; Fumarate; (S)-Malate; (S)-Lactate; Acetyl phosphate; (R)-Lactate; Acetoacetyl-CoA; (S)-Lactaldehyde; Ethanol; Methylglyoxal; (R)-Lactaldehyde; (R)-2-Hydroxybutane-1,2,4-tricarboxylate; (R)-2-Ethylmalate; alpha-Isopropylmalate; Acetylenedicarboxylate; (R)-S-Lactoylglutathione; 2-Hydroxyethylenedicarboxylate; 2-(alpha-Hydroxyethyl)thiamine diphosphate; Acetyl adenylate; 2-Propylmalate; Enzyme N6-(lipoyl)lysine; Enzyme N6-(dihydrolipoyl)lysine; [Dihydrolipoyllysine-residue acetyltransferase] S-acetyldihydrolipoyllysine

Modules complete in this genome
  CAM (Crassulacean acid metabolism), dark (M00168)
  Pyruvate oxidation, pyruvate => acetyl-CoA (M00307)
  CAM (Crassulacean acid metabolism), light (M00169)

Related pathways
  Glycolysis / Gluconeogenesis; Citrate cycle (TCA cycle); Fatty acid biosynthesis; Alanine, aspartate and glutamate metabolism; Glycine, serine and threonine metabolism; Valine, leucine and isoleucine biosynthesis; Lysine biosynthesis; Glyoxylate and dicarboxylate metabolism; Propanoate metabolism; Butanoate metabolism; Nicotinate and nicotinamide metabolism
